Organism: Vicugna pacos. Proteins placed by automatic annotation (unreviewed entries).

Other members. Genes: Q0Q4Y9, COX6A2 (A0A6I9I110), COX4I2 (A0A6I9I522), COX6A1 (A0A6I9I9P0), COX7B (A0A6I9IU68), COX7B2 (A0A6J0AXK1), COX7C (A0A6J3ABL4), COX8A (A0A6J3BQE7)

Pathway: oxidative phosphorylation (energy metabolism) in Vicugna pacos.
